Organism: Leuconostoc fallax. Proteins placed by automatic annotation (unreviewed entries).

Sub-pathway: 2-hydroxy-3-oxobutyl phosphate from D-ribulose 5-phosphate
Step 1 of 1: 3,4-dihydroxy-2-butanone-4-phosphate synthase (EC 4.1.99.12); GTP cyclohydrolase II (EC 3.5.4.25). Genes: C5L23_001279 (A0A4V3A291)
  D-ribulose 5-phosphate = (2S)-2-hydroxy-3-oxobutyl phosphate + formate + H(+) [RHEA:18457]
  GTP + 4 H2O = 2,5-diamino-6-hydroxy-4-(5-phosphoribosylamino)-pyrimidine + formate + 2 phosphate + 3 H(+) [RHEA:23704]

Sub-pathway: 5-amino-6-(D-ribitylamino)uracil from GTP
Step 2 of 4: diaminohydroxyphosphoribosylaminopyrimidine deaminase (EC 3.5.4.26); 5-amino-6-(5-phosphoribosylamino)uracil reductase (EC 1.1.1.193). Genes: C5L23_001281 (A0A4R5N7H7)
  2,5-diamino-6-hydroxy-4-(5-phosphoribosylamino)-pyrimidine + H2O + H(+) = 5-amino-6-(5-phospho-D-ribosylamino)uracil + NH4(+) [RHEA:21868]
  5-amino-6-(5-phospho-D-ribitylamino)uracil + NADP(+) = 5-amino-6-(5-phospho-D-ribosylamino)uracil + NADPH + H(+) [RHEA:17845]

Sub-pathway: riboflavin from 2-hydroxy-3-oxobutyl phosphate and 5-amino-6-(D-ribitylamino)uracil
Step 1 of 2: 6,7-dimethyl-8-ribityllumazine synthase (EC 2.5.1.78). Genes: ribH (C5L23_001278, A0A4R5N6W2)
  (2S)-2-hydroxy-3-oxobutyl phosphate + 5-amino-6-(D-ribitylamino)uracil = 6,7-dimethyl-8-(1-D-ribityl)lumazine + phosphate + 2 H2O + H(+) [RHEA:26152]

Pathway: riboflavin biosynthesis (cofactor biosynthesis) in Leuconostoc fallax.
